Organism: Ephemerocybe angulata. Proteins placed by automatic annotation (unreviewed entries).

Sub-pathway: D-glucuronate from myo-inositol
Step 1 of 1: inositol oxygenase (EC 1.13.99.1). Genes: D9611_010575 (A0A8H5BV70), DFP72DRAFT_871837 (A0A8H6IIH9)
  myo-inositol + O2 = D-glucuronate + H2O + H(+) [RHEA:23696]

Pathway: myo-inositol degradation into D-glucuronate (polyol metabolism) in Ephemerocybe angulata.
